Pyridoxal 5'-phosphate salvage in Phasianus colchicus

Class: Cofactor metabolism. Proteins placed by automatic annotation (unreviewed entries).

Sub-pathway: pyridoxal 5'-phosphate from pyridoxal
Step 1 of 1: pyridoxal kinase (EC 2.7.1.35). Genes: PDXK (A0A669PM77)
  pyridoxal + ATP = pyridoxal 5'-phosphate + ADP + H(+) [RHEA:10224]
  pyridoxamine + ATP = pyridoxamine 5'-phosphate + ADP + H(+) [RHEA:25104]
  pyridoxine + ATP = pyridoxine 5'-phosphate + ADP + H(+) [RHEA:25108]

Sub-pathway: pyridoxal 5'-phosphate from pyridoxine 5'-phosphate
Step 1 of 1: pyridoxal 5'-phosphate synthase (EC 1.4.3.5). Genes: ENSPCLG00000010256.1 (A0A669QEK4)
  pyridoxine 5'-phosphate + O2 = pyridoxal 5'-phosphate + H2O2 [RHEA:15149]
  pyridoxamine 5'-phosphate + O2 + H2O = pyridoxal 5'-phosphate + H2O2 + NH4(+) [RHEA:15817]
